A KEGG organism pathway
Organism: Stutzerimonas chloritidismutans (Prokaryotes > Bacteria > other Gammaproteobacteria > Stutzerimonas)
Derived from the reference map by orthology, which does not show that the pathway is active here.
Only part of this genome's gene assignments is listed here.

## Genes
  htpG (LLJ08_11890): molecular chaperone HtpG [K04079]
  LLJ08_10085: Hsp20/alpha crystallin family protein [K13993]

This pathway is Protein processing in endoplasmic reticulum - Stutzerimonas chloritidismutans.
KEGG pathway pchl04141
Class: Genetic Information Processing > Folding, sorting and degradation

The endoplasmic reticulum (ER) is a subcellular organelle where proteins are folded with the help of lumenal chaperones. Newly synthesized peptides enter the ER via the sec61 pore and are glycosylated. Correctly folded proteins are packaged into transport vesicles that shuttle them to the Golgi complex. Misfolded proteins are retained within the ER lumen in complex with molecular chaperones. Proteins that are terminally misfolded bind to BiP and are directed toward degradation through the proteasome in a process called ER-associated degradation (ERAD). Accumulation of misfolded proteins in the ER causes ER stress and activates a signaling pathway called the unfolded protein response (UPR). In certain severe situations, however, the protective mechanisms activated by the UPR are not sufficient to restore normal ER function and cells die by apoptosis.
